EMBL GEMs Polaromonas naphthalenivorans CJ2: Fructose and mannose metabolism
Organism: Polaromonas naphthalenivorans CJ2
3 reactions and 3 genes.
The model file names no subsystems; reactions are grouped by the subsystem or pathway that their identifiers have in BiGG, VMH, KEGG or MetaCyc, so a group may be only a fragment of its pathway.

1. D Fructose 1 phosphate D glyceraldehyde 3 phosphate lyase, EC 4.1.2.13
   D-Fructose 1-phosphate <=> Dihydroxyacetone phosphate + D-Glyceraldehyde  (cytosol)
   Genes: WP_011803231.1

2. Mannose 1 phosphate guanylyltransferase, EC 2.7.7.13
   GTP + H+ + D-Mannose 1-phosphate => GDP-D-mannose + Diphosphate  (cytosol)
   Genes: WP_049763790.1

3. D sorbitol dehydrogenase  D fructose producing, EC 1.1.1.15
   NAD+ + D-Sorbitol => D-Fructose + H+ + NADH  (cytosol)
   Genes: WP_011801521.1

Genes: WP_011803231.1, WP_049763790.1, WP_011801521.1